# Biosynthesis of various plant secondary metabolites - Anaerocellum danielii
KEGG pathway cdan00999
Organism: Anaerocellum danielii (Prokaryotes > Bacteria > other Bacillota > Anaerocellum)
The steps and any description are KEGG's general ones. This genome's genes are matched to them by orthology.
Class: Metabolism > Biosynthesis of other secondary metabolites

Reactions
  L-Methionine => S-Adenosyl-L-methionine. Orthophosphate + Diphosphate + S-Adenosyl-L-methionine <=> ATP + L-Methionine + H2O (R00177, EC 2.5.1.6). Catalysed by S-adenosylmethionine synthetase: metK (SOJ16_000670).
  cis-beta-D-Glucosyl-2-hydroxycinnamate => cis-2-Hydroxycinnamate. cis-beta-D-Glucosyl-2-hydroxycinnamate + H2O <=> cis-2-Hydroxycinnamate + D-Glucose (R04998, EC 3.2.1.21). Catalysed by beta-glucosidase: SOJ16_000394.
  3-Dehydroshikimate => 3,5-Dehydroshikimate. 3-Dehydroshikimate + NADP+ <=> 3,5-Dehydroshikimate + NADPH + H+ (R12885, EC 1.1.1.25). Catalysed by shikimate dehydrogenase: aroE (SOJ16_001882).
